AGORA2 Lactobacillus oris PB013 T2 3: Cell wall biosynthesis
Organism: Lactobacillus oris PB013 T2 3
42 reactions and 30 genes.
Reactions are grouped by the subsystem they have in other AGORA2 strains.

- CMP + 2 proton + Plasmenylethanolamine <-> 1-Alkenyl-2-acylglycerol + CDP-ethanolamine(1-) in the cytoplasm. R07384, encoded by HMPREF9265_RS04605 or WP_003712704.1.
- N-Acetyl-beta-D-mannosaminyl-1,4-N-acetyl-D- glucosaminyldiphosphoundecaprenol + 45 CDPglycerol <-> 45 CMP + 45 proton + Prenol-45n teichoic acid in the cytoplasm. CDP-glycerol polyglycerophosphate glycerophosphotransferase, no gene assigned.
- 45 D-alanine + 45 ATP + Prenol-45n teichoic acid -> 45 AMP + 45 Water + 45 Diphosphate + Prenol-45n teichoic acid-alanine substituted in the cytoplasm. D-alanine-polyphosphoribitol ligase, encoded by HMPREF9265_RS08265 and HMPREF9265_RS08280 and HMPREF9265_RS08275 and (HMPREF9265_RS08270 or dltC).
- Peptidoglycan polymer (n-1 subunits) + Prenol-45n teichoic acid-alanine substituted <-> glycerol teichoic acid (n=45), linked, D-ala substituted + Undecaprenyl phosphate in the cytoplasm. Teichoic acid D-alanine substituted export, no gene assigned.
- UDP-N-acetyl-alpha-D-glucosamine(2-) + Undecaprenyl phosphate -> UMP + Undecaprenyl diphospho N-acetyl-glucosamine in the cytoplasm. UDP-N-acetylglucosamine:undecaprenylphosphate N-acetylglucosamine -1-phosphate transferase (EC 2.7.8.33), no gene assigned.
- Water + 30 UDP-N-acetyl-D-galactosamine(2-) + 30 UDPglucose <-> minor teichoic acid (acetylgalactosamine glucose phosphate, n=30) + 30 UDP + 30 UMP in the cytoplasm. Minor teichoic acid synthesis (n=30), no gene assigned.
- UDP-N-acetylmuramoyl-L-alanyl-gamma-D-glutamyl-L-lysyl-D-alanyl-D-alanine + Undecaprenyl phosphate -> Undecaprenyl-diphospho-N-acetylmuramoyl-L-alanyl-gamma-D-glutamyl-L-lysyl-D-alanyl-D-alanine + UMP in the cytoplasm. phospho-N-acetylmuramoyl-pentapeptide-transferase (gamma-glutamate) (EC 2.7.8.13), encoded by HMPREF9265_RS04605 or WP_003712704.1.
- Undecaprenyl-diphospho-N-acetylmuramoyl-L-alanyl-gamma-D-glutamyl-L-lysyl-D-alanyl-D-alanine + UDP-N-acetyl-alpha-D-glucosamine(2-) -> proton + Undecaprenyl-diphospho-N-acetylmuramoyl-(N-acetylglucosamine)-L-alanyl-gamma-D-glutamyl-L-lysyl-D-alanyl-D-alanine + UDP in the cytoplasm. UDP-N-acetylglucosamine-N-acetylmuramyl-(pentapeptide)pyrophosphoryl-undecaprenol N-acetylglucosamine transferase (EC 2.4.1.227), encoded by HMPREF9265_RS04615 or WP_003712658.1.
- ATP + Ammonium + Undecaprenyl-diphospho-N-acetylmuramoyl-(N-acetylglucosamine)-L-alanyl-gamma-D-glutamyl-L-lysyl-D-alanyl-D-alanine -> ADP + proton + hydrogenphosphate + Undecaprenyl-diphospho-N-acetylmuramoyl-(N-acetylglucosamine)-L-alanyl-D-isoglutaminyl-L-lysyl-D-alanyl-D-alanine in the cytoplasm. glutamine synthetase (uaaGgla) (EC 6.3.1.2), encoded by HMPREF9265_RS04405.
- Undecaprenyl phosphate + UDP-N-acetylmuramoyl-L-alanyl-D-glutamyl-meso-2,6-diaminopimeloyl-D-alanyl-D-alanine -> Undecaprenyl-diphospho-N-acetylmuramoyl-L-alanyl-D-glutamyl-meso-2,6-diaminopimeloyl-D-alanyl-D-alanine + UMP in the cytoplasm. phospho-N-acetylmuramoyl-pentapeptide-transferase (meso-2,6-diaminopimelate) (EC 2.7.8.13), encoded by WP_003712704.1 or HMPREF9265_RS04605.
- UDP-N-acetyl-alpha-D-glucosamine(2-) + Undecaprenyl-diphospho-N-acetylmuramoyl-L-alanyl-D-glutamyl-meso-2,6-diaminopimeloyl-D-alanyl-D-alanine -> proton + Undecaprenyl-diphospho-N-acetylmuramoyl-(N-acetylglucosamine)-L-ala-D-glu-meso-2,6-diaminopimeloyl-D-ala-D-ala + UDP in the cytoplasm. UDP-N-acetylglucosamine-N-acetylmuramyl-(pentapeptide)pyrophosphoryl-undecaprenol N-acetylglucosamine transferase (EC 2.4.1.227), encoded by WP_003712658.1 or HMPREF9265_RS04615.
- ATP + Ammonium + Undecaprenyl-diphospho-N-acetylmuramoyl-(N-acetylglucosamine)-L-ala-D-glu-meso-2,6-diaminopimeloyl-D-ala-D-ala -> ADP + proton + hydrogenphosphate + Undecaprenyl-diphospho-N-acetylmuramoyl-(N-acetylglucosamine)-L-alanyl-D-glutaminyl-meso-2,6-diaminopimeloyl-D-alanyl-D-alanine in the cytoplasm. glutamine synthetase (uaagmda) (EC 6.3.1.2), encoded by HMPREF9265_RS04405.
- Peptidoglycan polymer (n-1 subunits) + proton + Undecaprenyl-diphospho-N-acetylmuramoyl-(N-acetylglucosamine)-L-ala-D-glu-meso-2,6-diaminopimeloyl-D-ala-D-ala -> Peptidoglycan polymer (n subunits) + Carbon dioxide + Undecaprenyl diphosphate in the cytoplasm. Peptidoglycan subunit synthesis, encoded by HMPREF9265_RS06610 or HMPREF9265_RS00970.
- Water + Undecaprenyl diphosphate -> proton + hydrogenphosphate + Undecaprenyl phosphate in the cytoplasm. undecaprenyl-diphosphatase (EC 3.6.1.27), no gene assigned.
- Peptidoglycan polymer (n-1 subunits) + Prenol-45n teichoic acid-glucose substituted <-> glycerol teichoic acid (n=45), linked, glucose substituted + Undecaprenyl phosphate in the cytoplasm. Teichoic acid glucose substituted export, no gene assigned.
- Peptidoglycan polymer (n-1 subunits) + Prenol-45n teichoic acid <-> glycerol teichoic acid (n=45), linked, unsubstituted + Undecaprenyl phosphate in the cytoplasm. Teichoic acid unsubstituted export, no gene assigned.
- Prenol-45n teichoic acid + 45 UDPglucose <-> 45 proton + Prenol-45n teichoic acid-glucose substituted + 45 UDP in the cytoplasm. Polyglycerol-phosphate alpha-glucosyltransferase, no gene assigned.
- Ethanolamine -> Acetaldehyde + Ammonium in the cytoplasm. Ethanolamine ammonia-lyase (EC 4.3.1.7), encoded by HMPREF9265_RS05235 or WP_004564541.1.
- Acetyl-CoA + D-Glucosamine 1-phosphate -> N-Acetyl-D-glucosamine 1-phosphate + Coenzyme A + proton in the cytoplasm. glucosamine-1-phosphate N-acetyltransferase (EC 2.3.1.157), encoded by 908339.3.1600_5_4.peg.
- ATP + Ammonium + Undecaprenyl-diphospho-N-acetylmuramoyl-(N-acetylglucosamine)-L-alanyl-D-glutamyl-L-lysyl-D-alanyl-D-alanine -> ADP + proton + hydrogenphosphate + Undecaprenyl-diphospho-N-acetylmuramoyl-(N-acetylglucosamine)-L-alanyl-D-glutaminyl-L-lysyl-D-alanyl-D-alanine in the cytoplasm. glutamine synthetase (uaaAgld) (EC 6.3.1.2), encoded by HMPREF9265_RS04405.
- Glycerol 3-phosphate + fa6coa,Iso-C16:0 CoA Isohexadecanoyl-CoA <-> 1-hexadecanoyl-sn-glycerol 3-phosphate + Coenzyme A in the cytoplasm. Hexadecanoyl(palmitoyl)-glycerol-3-phosphate O-acyltransferase, encoded by HMPREF9265_RS06885 and HMPREF9265_RS02755.
- D-Glucosamine 1-phosphate <-> D-Glucosamine 6-phosphate in the cytoplasm. phosphoglucosamine mutase (EC 5.4.2.10), encoded by 908339.3.1646_3.peg or 908339.3.1684_3.peg.
- Glycerol 3-phosphate + Stearoyl-CoA (n-C18:0CoA) -> 1-octadecanoyl-sn-glycerol 3-phosphate + Coenzyme A in the cytoplasm. Stearoyl-glycerol-3-phosphate O-acyltransferase, encoded by HMPREF9265_RS06885 and HMPREF9265_RS02755.
- Glycerol 3-phosphate + Tetradecanoyl-CoA (n-C14:0CoA) <-> 1-tetradecanoyl-sn-glycerol 3-phosphate + Coenzyme A in the cytoplasm. Tetradecanoyl-CoA(myristoyl)-glycerol-3-phosphate O-acyltransferase, encoded by HMPREF9265_RS06885 and HMPREF9265_RS02755.
- dTDP-4-dehydro-6-deoxy-alpha-D-glucose(2-) -> dTDP-4-dehydro-6-deoxy-L-mannose(2-) in the cytoplasm. DTDP-4-Dehydrorhamnose 3, 5-Epimerase (EC 5.1.3.13), encoded by WP_003711426.1 or HMPREF9265_RS01145.
- 24 D-alanine + 24 ATP + Myristoyllipoteichoic acid (n=24), linked, unsubstituted -> 24 AMP + 24 Water + Myristoyllipoteichoic acid (n=24), linked, D-alanine substituted + 24 Diphosphate in the cytoplasm. Myristoyl-lipoteichoic acid synthesis n=24 unlinked D-alanine substituted, encoded by HMPREF9265_RS08265.
- 24 D-alanine + 24 ATP + Palmitoyllipoteichoic acid (n=24), linked, unsubstituted -> 24 AMP + 24 Water + Palmitoyllipoteichoic acid (n=24), linked, D-alanine substituted + 24 Diphosphate in the cytoplasm. Palmitoyl-lipoteichoic acid synthesis n=24 unlinked D-alanine substituted, encoded by HMPREF9265_RS08265.
- 24 D-alanine + 24 ATP + Stearoyllipoteichoic acid (n=24), linked, unsubstituted -> 24 AMP + 24 Water + 24 Diphosphate + Stearoyllipoteichoic acid (n=24), linked, D-alanine substituted in the cytoplasm. Stearoyl-lipoteichoic acid synthesis n=24 unlinked D-alanine substituted, encoded by HMPREF9265_RS08265.
- Anteisopentadecanoyllipoteichoic acid (n=24), linked, unsubstituted + 24 D-alanine + 24 ATP -> Anteisopentadecanoyllipoteichoic acid (n=24), linked, D-alanine substituted + 24 AMP + 24 Water + 24 Diphosphate in the cytoplasm. Anteisopentadecanoyl-lipoteichoic acid synthesis n=24 unlinked D-alanine substituted, encoded by HMPREF9265_RS08265.
- Anteisoheptadecanoyllipoteichoic acid (n=24), linked, unsubstituted + 24 D-alanine + 24 ATP -> Anteisoheptadecanoyllipoteichoic acid (n=24), linked, D-alanine substituted + 24 AMP + 24 Water + 24 Diphosphate in the cytoplasm. Anteisoheptadecanoyl-lipoteichoic acid synthesis n=24 unlinked D-alanine substituted, encoded by HMPREF9265_RS08265.
- 24 D-alanine + 24 ATP + Isotetradecanoyllipoteichoic acid (n=24), linked, unsubstituted -> 24 AMP + 24 Water + Isotetradecanoyllipoteichoic acid (n=24), linked, D-alanine substituted + 24 Diphosphate in the cytoplasm. Isotetradecanoyl-lipoteichoic acid synthesis n=24 unlinked D-alanine substituted, encoded by HMPREF9265_RS08265.
- 24 D-alanine + 24 ATP + Isopentadecanoyllipoteichoic acid (n=24), linked, unsubstituted -> 24 AMP + 24 Water + Isopentadecanoyllipoteichoic acid (n=24), linked, D-alanine substituted + 24 Diphosphate in the cytoplasm. Isopentadecanoyl-lipoteichoic acid synthesis n=24 unlinked D-alanine substituted, encoded by HMPREF9265_RS08265.
- 24 D-alanine + 24 ATP + Isohexadecanoyllipoteichoic acid (n=24), linked, unsubstituted -> 24 AMP + 24 Water + Isohexadecanoyllipoteichoic acid (n=24), linked, D-alanine substituted + 24 Diphosphate in the cytoplasm. Isohexadecanoyl-lipoteichoic acid synthesis n=24 unlinked D-alanine substituted, encoded by HMPREF9265_RS08265.
- 24 D-alanine + 24 ATP + Isoheptadecanoyllipoteichoic acid (n=24), linked, unsubstituted -> 24 AMP + 24 Water + Isoheptadecanoyllipoteichoic acid (n=24), linked, D-alanine substituted + 24 Diphosphate in the cytoplasm. Isoheptadecanoyl-lipoteichoic acid synthesis n=24 unlinked D-alanine substituted, encoded by HMPREF9265_RS08265.
- proton + Nicotinamide adenine dinucleotide phosphate - reduced + UDP-N-acetyl-3-O-(1-carboxyvinyl)-D-glucosamine -> Nicotinamide adenine dinucleotide phosphate + UDP-N-acetylmuramate in the cytoplasm. UDP-N-acetylenolpyruvoylglucosamine reductase (EC 1.1.1.158), encoded by WP_003714127.1 or HMPREF9265_RS08380.
- L-alanine + ATP + UDP-N-acetylmuramate -> ADP + proton + hydrogenphosphate + UDP-N-acetylmuramoyl-L-alanine in the cytoplasm. UDP-N-acetylmuramoyl-L-alanine synthetase (EC 6.3.2.8), encoded by HMPREF9265_RS00905.
- ATP + D-Glutamate + UDP-N-acetylmuramoyl-L-alanine -> ADP + proton + hydrogenphosphate + UDP-N-acetylmuramoyl-L-alanyl-D-glutamate in the cytoplasm. UDP-N-acetylmuramoyl-L-alanyl-D-glutamate synthetase (EC 6.3.2.9), encoded by HMPREF9265_RS04610 or WP_003712701.1.
- ATP + L-lysine + UDP-N-acetylmuramoyl-L-alanyl-D-glutamate <-> ADP + proton + hydrogenphosphate + UDP-N-acetylmuramoyl-L-alanyl-alpha-D-glutamyl-L-lysine in the cytoplasm. UDP-N-acetylmuramoyl-L-alanyl-D-glutamate:L-lysine ligase, encoded by HMPREF9265_RS09590 or WP_003714550.1.
- meso-2,6-Diaminoheptanedioate + ATP + UDP-N-acetylmuramoyl-L-alanyl-D-glutamate -> ADP + proton + hydrogenphosphate + UDP-N-acetylmuramoyl-L-alanyl-D-gamma-glutamyl-meso-2,6-diaminopimelate in the cytoplasm. UDP-N-acetylmuramoyl-L-alanyl-D-glutamyl-meso-2,6-diaminopimelate synthetase (EC 6.3.2.13), no gene assigned.
- D-Alanyl-D-alanine + ATP + UDP-N-acetylmuramoyl-L-alanyl-D-gamma-glutamyl-meso-2,6-diaminopimelate -> ADP + proton + hydrogenphosphate + UDP-N-acetylmuramoyl-L-alanyl-D-glutamyl-meso-2,6-diaminopimeloyl-D-alanyl-D-alanine in the cytoplasm. UDP-N-acetylmuramoyl-L-alanyl-D-glutamyl-meso-2,6-diaminopimeloyl-D-alanyl-D-alanine synthetase (EC 6.3.2.15), no gene assigned.
- Farnesyl diphosphate + 8 Isopentenyl diphosphate -> 8 Diphosphate + Undecaprenyl diphosphate in the cytoplasm. Undecaprenyl diphosphate synthase (EC 2.5.1.31), encoded by HMPREF9265_RS02295.
- 2-Octaprenyl-6-methoxy-1,4-benzoquinone + S-Adenosyl-L-methionine -> 2-Octaprenyl-3-methyl-6-methoxy-1,4-benzoquinone + S-Adenosyl-L-homocysteine + proton in the cytoplasm. URFGTT (EC 2.1.1.-), encoded by 908339.3.1136_13.peg.

Genes: HMPREF9265_RS08265, HMPREF9265_RS08280, HMPREF9265_RS08275, HMPREF9265_RS08270, dltC, HMPREF9265_RS09590, WP_003714550.1, HMPREF9265_RS04605, WP_003712704.1, HMPREF9265_RS05235, WP_004564541.1, 908339.3.1600_5_4.peg, HMPREF9265_RS04405, HMPREF9265_RS06885, HMPREF9265_RS02755, HMPREF9265_RS06610, HMPREF9265_RS00970, 908339.3.1646_3.peg, 908339.3.1684_3.peg, WP_003711426.1, HMPREF9265_RS01145, HMPREF9265_RS04615, WP_003712658.1, HMPREF9265_RS04610, WP_003712701.1, HMPREF9265_RS00905, WP_003714127.1, HMPREF9265_RS08380, HMPREF9265_RS02295, 908339.3.1136_13.peg